# Mismatch repair - Conchiformibius kuhniae
KEGG pathway ckh03430
Organism: Conchiformibius kuhniae (Prokaryotes > Bacteria > Betaproteobacteria > Conchiformibius)
The steps and any description are KEGG's general ones. This genome's genes are matched to them by orthology.
Class: Genetic Information Processing > Replication and repair

DNA mismatch repair (MMR) is a highly conserved biological pathway that plays a key role in maintaining genomic stability. MMR corrects DNA mismatches generated during DNA replication, thereby preventing mutations from becoming permanent in dividing cells. MMR also suppresses homologous recombination and was recently shown to play a role in DNA damage signaling. Defects in MMR are associated with genome-wide instability, predisposition to certain types of cancer including HNPCC, resistance to certain chemotherapeutic agents, and abnormalities in meiosis and sterility in mammalian systems. The Escherichia coli MMR pathway has been extensively studied and is well characterized. In E. coli, the mismatch-activated MutS-MutL-ATP complex licenses MutH to incise the nearest unmethylated GATC sequence. UvrD and an exonuclease generate a gap. This gap is filled by pol III and DNA ligase. The GATC sites are then methylated by Dam. Several human MMR proteins have been identified based on their homology to E. coli MMR proteins. These include human homologs of MutS and MutL. Although E. coli MutS and MutL proteins are homodimers, human MutS and MutL homologs are heterodimers. The role of hemimethylated dGATC sites as a signal for strand discrimination is not conserved from E. coli to human. Human MMR is presumed to be nick-directed in vivo, and is thought to discriminate daughter and template strands using a strand-specific nick.

Genes:
- mutL (LVJ77_06385): DNA mismatch repair endonuclease MutL [K03572]
- xseA (LVJ77_04480): exodeoxyribonuclease VII large subunit [K03601; EC 3.1.11.6]
- xseB (LVJ77_08175): exodeoxyribonuclease VII small subunit [K03602; EC 3.1.11.6]
- LVJ77_01140: single-stranded DNA-binding protein [K03111]
- holA (LVJ77_01390): DNA polymerase III subunit delta [K02340; EC 2.7.7.7]
- holB (LVJ77_01920): DNA polymerase III subunit delta' [K02341; EC 2.7.7.7]
- LVJ77_01840: 3'-5' exonuclease [K02342; EC 2.7.7.7]
- LVJ77_07745: 3'-5' exonuclease [K02342; EC 2.7.7.7]
- dnaQ (LVJ77_08910): DNA polymerase III subunit epsilon [K02342; EC 2.7.7.7]
